EMBL GEMs Sulfurospirillum cavolei UCH003: Amino Acid Metabolism
Organism: Sulfurospirillum cavolei UCH003
6 reactions and 6 genes.
The model file names no subsystems; reactions are grouped by the subsystem or pathway that their identifiers have in BiGG, VMH, KEGG or MetaCyc, so a group may be only a fragment of its pathway.

reaction | equation | compartment | EC | gene rule | PMID
Carboxyspermidine dehydrogenase | L-Aspartate 4-semialdehyde + H+ + NADPH + Putrescine => H2O + NADP+ + Carboxyspermidine | cytosol | 1.5.1.43 | WP_060825096.1 | -
Carboxynorspermidine decarboxylase | H+ + Carboxyspermidine => CO2 + Spermidine | cytosol | 4.1.1.96 | WP_060826908.1 | -
Phenylacetate-CoA ligase (hydroxyphenylacetate) | ATP + CoA + 4-Hydroxyphenylacetate => AMP + Diphosphate + 4 Hydroxyphenylacetyl CoA C29H42N7O18P3S | cytosol | 6.2.1.- | WP_060825655.1 or WP_060826956.1 | -
Phenylacetate-CoA ligase (indoleacetate) | ATP + CoA + Indole 3 acetate => AMP + Diphosphate + S-2-(indol-3-yl)acetyl-CoA | cytosol | - | WP_060825655.1 or WP_060826956.1 | -
PUTA3 | L-Glutamate 5-semialdehyde + H2O + NAD+ => L-Glutamate + 2 H+ + NADH | cytosol | 1.2.1.88 | WP_060826654.1 | -
Ornithine transacetylase | N2-Acetyl-L-ornithine + L-Glutamate <=> N-Acetyl-L-glutamate + Ornithine | cytosol | 2.3.1.35 | WP_060825548.1 | -